Arginine and proline metabolism in Bifidobacterium adolescentis ERR2221322
Subsystem of AGORA2 Bifidobacterium adolescentis ERR2221322, a genome-scale metabolic model of Bifidobacterium adolescentis ERR2221322, version 2.01. It holds 13 reactions and 11 genes.

1. 5-deoxyadenosine nuclosidase (5DOAN)
   5-Deoxyadenosine + Water → 5-deoxyribose + Adenine  (cytosol)

2. acetylornithine transaminase (ACOTA), EC 2.6.1.11
   N(2)-acetyl-L-ornithine + 2-Oxoglutarate ⇌ 2-acetamido-5-oxopentanoate + L-glutamate  (cytosol)
   Genes: ERR2221322.contigs.RAST.CDS.807
   MetaNetX MNXR30610

3. glutamate 5-kinase (GLU5K), EC 2.7.2.11
   ATP + L-glutamate → ADP + L-Glutamate 5-phosphate  (cytosol)
   Genes: ERR2221322.contigs.RAST.CDS.1572
   MetaNetX MNXR32778

4. Glutamate-5-semialdehyde dehydrogenase, reversible (G5SDr), EC 1.2.1.41
   L-Glutamate 5-phosphate + proton + Nicotinamide adenine dinucleotide phosphate - reduced ⇌ L-Glutamate 5-semialdehyde + Nicotinamide adenine dinucleotide phosphate + hydrogenphosphate  (cytosol)
   Genes: ERR2221322.contigs.RAST.CDS.852
   MetaNetX MNXR2454

5. ornithine transacetylase (ORNTAC), EC 2.3.1.35
   N(2)-acetyl-L-ornithine + L-glutamate ⇌ N-acetyl-L-glutamate(2-) + Ornithine  (cytosol)
   Genes: ERR2221322.contigs.RAST.CDS.805
   MetaNetX MNXR32051

6. acetylglutamate kinase (ACGK), EC 2.7.2.8
   N-acetyl-L-glutamate(2-) + ATP → N-acetyl-L-gamma-glutamyl phosphate(3-) + ADP  (cytosol)
   Genes: ERR2221322.contigs.RAST.CDS.806
   MetaNetX MNXR382

7. Adenosylmethionine Decarboxylase (ADMDC), EC 4.1.1.50
   S-Adenosyl-L-methionine + proton → S-Adenosylmethioninamine + Carbon dioxide  (cytosol)
   Rhea 15984; KEGG R00178; MetaNetX MNXR95455

8. allophanate hydrolase (ALPHNH), EC 3.5.1.54
   Allophanate + Water + 3 proton → 2 Carbon dioxide + 2 Ammonium  (cytosol)
   Genes: ERR2221322.contigs.RAST.CDS.1758 and ERR2221322.contigs.RAST.CDS.1758
   MetaNetX MNXR81667

9. L-Erythro-4-Hydroxyglutamate:2-Oxoglutarate Aminotransferase (EHGLAT), EC 2.6.1.1
   2-Oxoglutarate + erythro-4-hydroxy-L-glutamate(1-) → 4-hydroxy-2-oxoglutarate(2-) + L-glutamate  (cytosol)
   Genes: ERR2221322.contigs.RAST.CDS.1622 or ERR2221322.contigs.RAST.CDS.1571 or ERR2221322.contigs.RAST.CDS.118
   MetaNetX MNXR33771

10. methylthioadenosine nucleosidase (MTAN), EC 3.2.2.16
   5-Methylthioadenosine + Water → 5-Methylthio-D-ribose + Adenine  (cytosol)
   Genes: ERR2221322.contigs.RAST.CDS.1539 and ERR2221322.contigs.RAST.CDS.1539
   MetaNetX MNXR3638

11. L-ProlineNADP+ 5-oxidoreductase (P5CRyr), EC 1.5.1.2
   Nicotinamide adenine dinucleotide phosphate + L-proline ⇌ 1-Pyrroline-5-carboxylate + 2 proton + Nicotinamide adenine dinucleotide phosphate - reduced  (cytosol)
   Genes: ERR2221322.contigs.RAST.CDS.1187
   MetaNetX MNXR7299

12. L-ProlineNAD+ 5-Oxidoreductase (PRO1x), EC 1.5.1.2, 1.5.99.8
   Nicotinamide adenine dinucleotide + L-proline → 1-Pyrroline-5-carboxylate + 2 proton + Nicotinamide adenine dinucleotide - reduced  (cytosol)
   Genes: ERR2221322.contigs.RAST.CDS.1187
   Rhea 14108; KEGG R01248; MetaNetX MNXR102303

13. urease (UREA), EC 3.5.1.5
   Water + 2 proton + Urea → Carbon dioxide + 2 Ammonium  (cytosol)
   MetaNetX MNXR84402